Organism: Devriesea agamarum IMP2, genome GCF_900070355.1 (Actinomycetota); 2 of 11 orthologous groups of one pathway present.

- ThiD, Hydroxymethylpyrimidine/phosphomethylpyrimidine kinase (COG0351; EC 2.7.1.49;EC 2.7.4.7): BN1724_RS07565 (WP_058234870.1, 297 aa), BN1724_RS08290 (WP_058234973.1, 267 aa)
- ThiL, Thiamine monophosphate kinase (COG0611; EC 2.7.4.16): BN1724_RS03280 (WP_084253088.1, 364 aa)
Not found in this genome: ThiC (COG0422), ThiS (COG2104), ThiE (COG0352), ThiI (COG0301), ThiG (COG2022), ThiH (COG1060), ThiM (COG2145), ThiN (COG1564), ThiR (COG1992)

Pathway or system: Thiamine biosynthesis.
